MapMan bin: Protein biosynthesis > ribosome biogenesis > large ribosomal subunit (LSU) > LSU proteome > component RPL17
Species: Hordeum vulgare
Database: MapMan bin assignment (PLAZA 5.0)
Identifier: 17.1.2.1.17
Parent bin: Protein biosynthesis > ribosome biogenesis > large ribosomal subunit (LSU) > LSU proteome

Genes assigned to this bin (2):
- Horvu_MOREX_7H01G326400
- Horvu_MOREX_5H01G289900
